Pathway: ABC transporters - Sulfidibacter corallicola
KEGG pathway scor02010
Organism: Sulfidibacter corallicola (Prokaryotes > Bacteria > Acidobacteriota > Sulfidibacter)
Derived from the reference map by orthology, which does not show that the pathway is active here.
Class: Environmental Information Processing > Membrane transport

The ATP-binding cassette (ABC) transporters form one of the largest known protein families, and are widespread in bacteria, archaea, and eukaryotes. They couple ATP hydrolysis to active transport of a wide variety of substrates such as ions, sugars, lipids, sterols, peptides, proteins, and drugs. The structure of a prokaryotic ABC transporter usually consists of three components; typically two integral membrane proteins each having six transmembrane segments, two peripheral proteins that bind and hydrolyze ATP, and a periplasmic (or lipoprotein) substrate-binding protein. Many of the genes for the three components form operons as in fact observed in many bacterial and archaeal genomes. On the other hand, in a typical eukaryotic ABC transporter, the membrane spanning protein and the ATP-binding protein are fused, forming a multi-domain protein with the membrane-spanning domain (MSD) and the nucleotide-binding domain (NBD).

[Interactions and regulation (reference wiring, genes placed by orthology)]
* Orthophosphate is linked to the complex of pstB + pstA/J3U87_16370 [pstA] + J3U87_12380 [pstC] + J3U87_12375 [pstS] (relation type not given).
* Taurine is linked to the complex of J3U87_28295 [tauB] + J3U87_28300 [tauC] + tauA (relation type not given).
* 4-Amino-5-hydroxymethyl-2-methylpyrimidine/N-Formyl-4-amino-5-aminomethyl-2-methylpyrimidine is linked to J3U87_15375 [thiX] (relation type not given).
* Sodium cation is linked to the complex of J3U87_30865 [natA] + J3U87_30860 [natB] (relation type not given).
* Spermidine/Putrescine is linked to the complex of J3U87_33390 [potA] + J3U87_33395 [potB] + J3U87_33400 [potC] + J3U87_33405 [potD] (relation type not given).
* Fe3+ is linked to the complex of J3U87_03870 [afuC] + J3U87_03865 [afuB] + J3U87_03860 [afuA] (relation type not given).
* Molybdate is linked to the complex of modC + modB + modA (relation type not given).
* Lipoprotein is linked to the complex of J3U87_24440 [lolD]/J3U87_13995 [lolD] + J3U87_14000 [lolC_E_F] (relation type not given).
* Lipopolysaccharide is linked to lptB (relation type not given).
* Heme is linked to the complex of J3U87_07140 [ccmB] + ccsA (relation type not given).
* Maltose/Maltodextrin is linked to ugpC (relation type not given).
* Betaine/Choline/L-Proline is linked to J3U87_26080 [proX] (relation type not given).
* Galactose oligosaccharide/Cyclomaltodextrin/Maltodextrin is linked to the complex of ugpC + J3U87_06560 [ganQ] + J3U87_06565 [ganP] + J3U87_06570 [cycB] (relation type not given).
* L-Valine/L-Leucine/L-Isoleucine is linked to J3U87_17765 [livK] (relation type not given).
* Melibiose/Raffinose/Isomaltotriose is linked to ugpC (relation type not given).
* Mannitol/D-Sorbitol is linked to ugpC (relation type not given).
* Sucrose/Maltose/alpha,alpha-Trehalose is linked to ugpC (relation type not given).
* Cellobiose is linked to ugpC (relation type not given).
* alpha-1,5-L-Arabinobiose/alpha-1,5-L-Arabinotriose/alpha-1,5-L-Arabinotetraose is linked to ugpC (relation type not given).
* Chitobiose is linked to ugpC (relation type not given).
* Phospholipid is linked to the complex of J3U87_00900 [mlaF]/J3U87_14305 [mlaF] + J3U87_00905 [mlaE]/J3U87_14310 [mlaE] + J3U87_00895 [mlaD]/J3U87_14300 [mlaD] (relation type not given).
* Vitamin B12 is linked to J3U87_20090 [btuF] (relation type not given).
* D-Glucose/D-Mannose is linked to the complex of ugpC + J3U87_31095 [gtsC] + J3U87_31100 [gtsB] + J3U87_31105 [gtsA] (relation type not given).
* Adenosine/Inosine/Uridine is linked to J3U87_04745 [bmpA] (relation type not given).

[Genes]
* tauA (J3U87_28290): taurine ABC transporter substrate-binding protein [K15551]
* J3U87_28300: ABC transporter permease subunit [K15552]
* J3U87_28295: ATP-binding cassette domain-containing protein [K10831; EC 7.6.2.7]
* J3U87_15375: ABC transporter permease [K15599]
* modA (J3U87_15525): molybdate ABC transporter substrate-binding protein [K02020]
* modB (J3U87_15530): molybdate ABC transporter permease subunit [K02018]
* modC (J3U87_15535): molybdenum ABC transporter ATP-binding protein [K02017; EC 7.3.2.5]
* J3U87_03860: extracellular solute-binding protein [K02012]
* J3U87_03865: iron ABC transporter permease [K02011]
* J3U87_03870: ABC transporter ATP-binding protein [K02010; EC 7.2.2.7]
* J3U87_33405: spermidine/putrescine ABC transporter substrate-binding protein [K11069]
* J3U87_33400: ABC transporter permease [K11070]
* J3U87_33395: ABC transporter permease [K11071]
* J3U87_33390: ABC transporter ATP-binding protein [K11072; EC 7.6.2.11]
* J3U87_26080: ABC transporter substrate-binding protein [K02002]
* ugpC (J3U87_31090): sn-glycerol-3-phosphate ABC transporter ATP-binding protein UgpC [K10112; EC 7.5.2.-]
* ugpC (J3U87_06575): sn-glycerol-3-phosphate ABC transporter ATP-binding protein UgpC [K10112; EC 7.5.2.-]
* J3U87_06570: extracellular solute-binding protein [K15770]
* J3U87_06565: sugar ABC transporter permease [K15771]
* J3U87_06560: sugar ABC transporter permease [K15772]
* J3U87_00895: MCE family protein [K02067]
* J3U87_14300: MCE family protein [K02067]
* J3U87_00905: ABC transporter permease [K02066]
* J3U87_14310: ABC transporter permease [K02066]
* J3U87_00900: ATP-binding cassette domain-containing protein [K02065]
* J3U87_14305: ABC transporter ATP-binding protein [K02065]
* J3U87_04745: BMP family ABC transporter substrate-binding protein [K07335]
* J3U87_31105: carbohydrate ABC transporter substrate-binding protein [K17315]
* J3U87_31100: sugar ABC transporter permease [K17316]
* J3U87_31095: carbohydrate ABC transporter permease [K17317]
* J3U87_12375: phosphate ABC transporter substrate-binding protein [K02040]
* J3U87_12380: ABC transporter permease subunit [K02037]
* pstA (J3U87_12385): phosphate ABC transporter permease PstA [K02038]
* J3U87_16370: hypothetical protein [K02038]
* pstB (J3U87_12390): phosphate ABC transporter ATP-binding protein [K02036; EC 7.3.2.1]
* J3U87_17765: amino acid ABC transporter substrate-binding protein [K01999]
* J3U87_01500: hypothetical protein [K13893]
* J3U87_20090: ABC transporter substrate-binding protein [K06858]
* J3U87_30860: ABC transporter permease [K09696]
* J3U87_30865: ATP-binding cassette domain-containing protein [K09697; EC 7.2.2.4]
* J3U87_14000: ABC transporter permease [K09808]
* J3U87_24440: ABC transporter ATP-binding protein [K09810; EC 7.6.2.-]
* J3U87_13995: ABC transporter ATP-binding protein [K09810; EC 7.6.2.-]
* ccsA (J3U87_07145): cytochrome c biogenesis protein CcsA [K02195]
* J3U87_07140: heme exporter protein CcmB [K02194]
* lptB (J3U87_09520): LPS export ABC transporter ATP-binding protein [K06861; EC 7.5.2.5]
* J3U87_33120: ABC transporter permease subunit [K19341]
* J3U87_33115: ABC transporter ATP-binding protein [K19340]
* J3U87_14800: ABC transporter permease [K09811]
* ftsE (J3U87_14795): cell division ATP-binding protein FtsE [K09812]
* J3U87_05105: ATP-binding cassette domain-containing protein [K14699; EC 7.-.-.-]
* J3U87_16515: ABC transporter ATP-binding protein [K11085; EC 7.5.2.6]
* J3U87_01155: ABC transporter ATP-binding protein [K18889]
* J3U87_01160: ABC transporter ATP-binding protein [K18890]
* J3U87_09965: peptidase domain-containing ABC transporter [K11004]
* J3U87_03720: ABC transporter ATP-binding protein [K18104; EC 7.6.2.2]
* J3U87_29740: ABC transporter ATP-binding protein [K16012]
* J3U87_29735: ABC transporter ATP-binding protein [K16013]
* J3U87_11770: ABC transporter permease [K05685; EC 7.6.2.-]
* J3U87_22585: cyclic peptide export ABC transporter [K06160]
* J3U87_24770: cyclic peptide export ABC transporter [K06160]
* J3U87_25300: ATP-binding cassette domain-containing protein [K06160]
* J3U87_28835: cyclic peptide export ABC transporter [K06160]
